A KEGG organism pathway
Organism: Spirobacillus cienkowskii (Prokaryotes > Bacteria > Bdellovibrionota > Spirobacillus)
Genes are placed on KEGG's reference pathway by orthology. The organism may not use every step.
Only part of this genome's gene assignments is listed here.

## Reactions
- L-Asparaginyl-tRNA(Asn) => L-Aspartyl-tRNA(Asn). L-Asparaginyl-tRNA(Asn) + L-Glutamate + Orthophosphate + ADP <=> L-Aspartyl-tRNA(Asn) + L-Glutamine + ATP + H2O (R04212, EC 6.3.5.6). Catalysed by aspartyl-tRNA(Asn)/glutamyl-tRNA(Gln) amidotransferase subunit B: Spiro2_000786.
- Glutaminyl-tRNA => L-Glutamyl-tRNA(Gln). Glutaminyl-tRNA + L-Glutamate + Orthophosphate + ADP <=> L-Glutamyl-tRNA(Gln) + L-Glutamine + ATP + H2O (R03905, EC 6.3.5.7). Catalysed by aspartyl-tRNA(Asn)/glutamyl-tRNA(Gln) amidotransferase subunit B: Spiro2_000786.

## Other genes on the map
- Spiro2_002489: tRNA-Arg [K14219]
- Spiro2_002488: tRNA-Gln [K14223]
- Spiro2_002511: tRNA-Gln [K14223]
- Spiro2_002508: tRNA-Trp [K14235]

The pathway described above: Aminoacyl-tRNA biosynthesis - Spirobacillus cienkowskii
KEGG pathway scik00970
Class: Genetic Information Processing > Translation
